Amino sugar and nucleotide sugar metabolism in Hydrogenophaga aromaticivorans
Subsystem of Hydrogenophaga_aromaticivorans_glc_nh3 (FreilichLab/Supplementary_methanogenesis), a genome-scale metabolic model of Hydrogenophaga aromaticivorans. It holds 15 reactions and 12 genes.
The model file names no subsystems; reactions are grouped by the subsystem or pathway that their identifiers have in BiGG, VMH, KEGG or MetaCyc, so a group may be only a fragment of its pathway.

1. UDP-N-acetylmuramate:NADP+ oxidoreductase (rxn02285_c0), EC 1.1.1.158, 1.3.1.98
   NADP + UDP-MurNAc ⇌ H+ + UDP-N-acetylglucosamine enolpyruvate + NADPH  (cytosol_0)
   Genes: fig_6666666_941697_peg_4678

2. Phosphoenolpyruvate UDP N acetyl D glucosamine 1 carboxyvinyl transferase (rxn00461_c0), EC 2.5.1.7
   UDP-N-acetylglucosamine + Phosphoenolpyruvate ⇌ H+ + Phosphate + UDP-N-acetylglucosamine enolpyruvate  (cytosol_0)
   Genes: fig_6666666_941697_peg_465

3. CDP-3,6-dideoxy-D-glucose 2-epimerase (rxn02975_c0), EC 5.1.3.10
   CDPparatose ⇌ CDPtyvelose  (cytosol_0)
   Genes: fig_6666666_941697_peg_4590

4. Reaction Added from: gene association: original name:chitobiose N-acetylglucosaminohydrolase added from:Rhodoferax_SEED_model (rxn00016), EC 3.2.1.52
   Chitobiose + H2O ⇌ 2 N-Acetyl-D-glucosamine  (cytosol_0)

5. Acetyl-CoA:D-glucosamine-1-phosphate N-acetyltransferase (rxn03638_c0), EC 2.3.1.157
   Acetyl-CoA + D-Glucosamine1-phosphate → H+ + N-Acetyl-D-glucosamine1-phosphate + CoA  (cytosol_0)
   Genes: fig_6666666_941697_peg_4205

6. UTP:N-acetyl-alpha-D-glucosamine-1-phosphate uridylyltransferase (rxn00293_c0), EC 2.7.7.23
   N-Acetyl-D-glucosamine1-phosphate + UTP ⇌ UDP-N-acetylglucosamine + PPi  (cytosol_0)
   Genes: fig_6666666_941697_peg_4205 or fig_6666666_941697_peg_4145

7. UDP-N-acetyl-D-glucosamine 2-epimerase (rxn00297_c0), EC 5.1.3.14
   UDP-N-acetylglucosamine ⇌ UDP-N-acetyl-D-mannosamine  (cytosol_0)
   Genes: fig_6666666_941697_peg_4590

8. UDP-N-acetyl-D-glucosamine 2-epimerase (rxn00292_c0), EC 3.2.1.183, 5.1.3.14
   UDP-N-acetylglucosamine + H2O → N-Acetyl-D-mannosamine + UDP  (cytosol_0)
   Genes: fig_6666666_941697_peg_4590

9. UDP-N-acetyl-D-glucosamine 4-epimerase (rxn00295_c0), EC 5.1.3.2, 5.1.3.7
   UDP-N-acetylglucosamine ⇌ UDP-N-acetyl-D-galactosamine  (cytosol_0)
   Genes: fig_6666666_941697_peg_624 or fig_6666666_941697_peg_4608 or fig_6666666_941697_peg_4905

10. D-Glucosamine 1-phosphate 1,6-phosphomutase (rxn01485_c0), EC 5.4.2.10
   D-Glucosamine1-phosphate ⇌ D-Glucosamine phosphate  (cytosol_0)
   Genes: fig_6666666_941697_peg_991

11. N-Acetyl-D-glucosamine-6-phosphate amidohydrolase (rxn01484_c0), EC 3.5.1.25
   D-Glucosamine phosphate + Acetate → H2O + N-Acetyl-D-glucosamine 6-phosphate  (cytosol_0)

12. N-Acetyl-D-glucosamine 6-phosphate 2-epimerase (rxn01506_c0), EC 5.1.3.9
   N-Acetyl-D-glucosamine 6-phosphate ⇌ N-Acetylmannosamine 6-phosphate  (cytosol_0)
   Genes: fig_6666666_941697_peg_1422

13. Reaction Added from: gene association: original name:chitobiose N-acetylglucosaminohydrolase added from:Rhodoferax_SEED_model (rxn15005), EC 3.2.1.52
   Chitobiose + H2O ⇌ 2 N-Acetyl-beta-D-glucosamine  (cytosol_0)

14. UDP-N-acetyl-D-glucosaminuronate 4-epimerase (rxn14342_c0), EC 5.1.3.-
   UDP-N-acetyl-D-glucosaminouronate ⇌ UDP-N-acetyl-D-galactosaminuronic acid  (cytosol_0)
   Genes: fig_6666666_941697_peg_690

15. CDPglucose 4,6-hydro-lyase (rxn01750_c0), EC 4.2.1.45
   CDP-glucose → CDP-4-dehydro-6-deoxy-D-glucose + H2O  (cytosol_0)
   Genes: fig_6666666_941697_peg_2298